Organism: Asparagus officinalis
Source: MapMan bin assignment (PLAZA 5.0)

Genes assigned to this bin (1):
- evm.TU.AsparagusV1_08.471.V1.1

MapMan bin: Carbohydrate metabolism > plastidial glycolysis > triosephosphate isomerase
Identifier: 3.12.3
Parent bin: Carbohydrate metabolism > plastidial glycolysis
